# Biosynthesis of various plant secondary metabolites - Eikenella exigua
KEGG pathway eex00999
Organism: Eikenella exigua (Prokaryotes > Bacteria > Betaproteobacteria > Eikenella)
Genes are placed on KEGG's reference pathway by orthology. The organism may not use every step.
Class: Metabolism > Biosynthesis of other secondary metabolites

[Reactions]
L-Methionine => S-Adenosyl-L-methionine. Orthophosphate + Diphosphate + S-Adenosyl-L-methionine <=> ATP + L-Methionine + H2O (R00177, EC 2.5.1.6). Catalysed by S-adenosylmethionine synthetase: EZJ17_02405.
3-Dehydroshikimate => 3,5-Dehydroshikimate. 3-Dehydroshikimate + NADP+ <=> 3,5-Dehydroshikimate + NADPH + H+ (R12885, EC 1.1.1.25). Catalysed by shikimate dehydrogenase: aroE (EZJ17_05785).
